N(7)-methylguanine-tRNA biosynthesis in Methylosinus sporium

Class: tRNA modification. Proteins placed by automatic annotation (unreviewed entries).

Member: tRNA (guanine(46)-N(7))-methyltransferase (EC 2.1.1.33). Genes: trmB (C5689_07770, A0A2U1SS24)
  guanosine(46) in tRNA + S-adenosyl-L-methionine = N(7)-methylguanosine(46) in tRNA + S-adenosyl-L-homocysteine [RHEA:42708]
